Pathway: Bacterial chemotaxis - Brucella ovis
KEGG pathway bov02030
Organism: Brucella ovis (Prokaryotes > Bacteria > Alphaproteobacteria > Brucella)
Projected from a reference pathway through KEGG orthologs, so not all of it need apply to this organism.
Class: Cellular Processes > Cell motility

Chemotaxis is the process by which cells sense chemical gradients in their environment and then move towards more favorable conditions. In chemotaxis, events at the receptors control autophosphorylation of the CheA histidine kinase, and the phosphohistidine is the substrate for the response regulator CheY, which catalyzes the transfer of the phosphoryl group to a conserved aspartate. The resulting CheY-P can interact with the switch mechanism in the motor. This interaction causes a change in behavior, such as in direction or speed of rotation of flagella.

Interactions and regulation (reference wiring, genes placed by orthology)
  The complex of BOV_A0114 [fliN] + fliG acts indirectly on the complex of motA + BOV_1656 [motB].
  D-Ribose activates rbsB-1/BOV_A0938 [rbsB].

Genes
  rbsB-1 (BOV_0546): ribose ABC transporter, periplasmic D-ribose-binding protein [K10439]
  BOV_A0938: ribose ABC transporter, periplasmic D-ribose-binding protein [K10439]
  fliG (BOV_A0113): flagellar motor switch protein FliG [K02410]
  BOV_A0114: putative flagellar motor switch protein FliN [K02417]
  motA (BOV_A0117): chemotaxis motA protein [K02556]
  BOV_1656: OmpA/MotB domain [K02557]
